Organism: Buchnera aphidicola (Nipponaphis monzeni). Proteins placed by automatic annotation (unreviewed entries).

Other members. Genes: lspA (BUCNMO_117, A0A455T9X3)

Pathway: lipoprotein biosynthesis (signal peptide cleavage) (protein modification) in Buchnera aphidicola (Nipponaphis monzeni).
